Degradation of flavonoids - Corynebacterium pseudopelargi
KEGG pathway cpso00946
Organism: Corynebacterium pseudopelargi (Prokaryotes > Bacteria > Actinomycetota > Corynebacterium)
Projected from a reference pathway through KEGG orthologs, so not all of it need apply to this organism.
Class: Metabolism > Biosynthesis of other secondary metabolites

[Reactions]
  Daidzin => Daidzein. Daidzin + H2O <=> Daidzein + beta-D-Glucose (R13051, EC 3.2.1.21). Catalysed by beta-glucosidase: bglA (CPPEL_02260).
  Genistin => Genistein. Genistin + H2O <=> Genistein + beta-D-Glucose (R13052, EC 3.2.1.21). Catalysed by beta-glucosidase: bglA.
  Isoquercitrin => Quercetin. Isoquercitrin + H2O <=> Quercetin + beta-D-Glucose (R13065, EC 3.2.1.21). Catalysed by beta-glucosidase: bglA.
  Naringenin 7-O-beta-D-glucoside => Naringenin. Naringenin 7-O-beta-D-glucoside + H2O <=> Naringenin + beta-D-Glucose (R13081, EC 3.2.1.21). Catalysed by beta-glucosidase: bglA.
